Lyases: carbon-oxygen lyases (EC 4.2) in the metabolic network rhea_HUMAN of Homo sapiens (Human)

- carbonic anhydrase: hydrogencarbonate + H(+) <=> CO2 + H2O [generic compartment 1]. Genes: CA12 or CA13 or CA14 or CA1 or CA2 or CA3 or CA4 or CA5A or CA5B or CA6 or CA7 or CA9. EC 4.2.1.1
- methylglyoxal synthase: methylglyoxal + phosphate <=> dihydroxyacetone phosphate [generic compartment 1]. Genes: TPI1. EC 4.2.3.3
- porphobilinogen synthase: H(+) + porphobilinogen + 2 H2O <=> 2 5-aminolevulinate [generic compartment 1]. Genes: ALAD. EC 4.2.1.24
- 4a-hydroxytetrahydrobiopterin dehydratase: (4aS,6R)-4a-hydroxy-L-erythro-5,6,7,8-tetrahydrobiopterin <=> (6R)-L-erythro-6,7-dihydrobiopterin + H2O [generic compartment 1]. Genes: PCBD2 or PCBD1. EC 4.2.1.96
- uroporphyrinogen-III synthase: uroporphyrinogen III + H2O <=> hydroxymethylbilane [generic compartment 1]. Genes: UROS. EC 4.2.1.75
- ethanolamine-phosphate phospho-lyase: phosphoethanolamine + H2O <=> NH4(+) + acetaldehyde + phosphate [generic compartment 1]. Genes: ETNPPL. EC 4.2.3.2
- ATP-dependent NAD(P)H-hydrate dehydratase: ADP + NADH + H(+) + phosphate <=> ATP + (6S)-NADHX [generic compartment 1]. Genes: NAXD. EC 4.2.1.93
- cyanamide hydratase: urea <=> cyanamide + H2O [generic compartment 1]. Genes: CA1 or CA2. EC 4.2.1.69
- ATP-dependent NAD(P)H-hydrate dehydratase: ADP + NADPH + H(+) + phosphate <=> ATP + (6S)-NADPHX [generic compartment 1]. Genes: NAXD. EC 4.2.1.93
- very-long-chain (3R)-3-hydroxyacyl-CoA dehydratase: (3R)-hydroxyeicosanoyl-CoA <=> (2E)-eicosenoyl-CoA + H2O [generic compartment 1]. Genes: HACD1 or HACD2. EC 4.2.1.134
- very-long-chain (3R)-3-hydroxyacyl-CoA dehydratase: (3R)-hydroxytetracosanoyl-CoA <=> (2E)-tetracosenoyl-CoA + H2O [generic compartment 1]. Genes: HACD1 or HACD2. EC 4.2.1.134
- methylthioribulose 1-phosphate dehydratase: 5-methylsulfanyl-2,3-dioxopentyl phosphate + H2O <=> 5-(methylsulfanyl)-D-ribulose 1-phosphate [generic compartment 1]. Genes: APIP. EC 4.2.1.109
- very-long-chain (3R)-3-hydroxyacyl-CoA dehydratase: (3R)-hydroxydocosanoyl-CoA <=> (2E)-docosenoyl-CoA + H2O [generic compartment 1]. Genes: HACD1 or HACD2. EC 4.2.1.134
- 5-phosphooxy-L-lysine phospho-lyase: (S)-2-amino-6-oxohexanoate + NH4(+) + phosphate <=> (5R)-5-phosphooxy-L-lysine + H2O [generic compartment 1]. Genes: PHYKPL. EC 4.2.3.134
- enoyl-CoA hydratase: (2E)-hexenoyl-CoA + H2O <=> (3S)-hydroxyhexanoyl-CoA [generic compartment 1]. Genes: EHHADH or ECHS1. EC 4.2.1.17
- enoyl-CoA hydratase: (2E)-dodecenoyl-CoA + H2O <=> (3S)-3-hydroxydodecanoyl-CoA [generic compartment 1]. Genes: HADHA. EC 4.2.1.17
- 3-hydroxyacyl-[acyl-carrier-protein] dehydratase: a (2E)-enoyl-[ACP] + H2O <=> a (3R)-hydroxyacyl-[ACP] [generic compartment 1]. Genes: FASN or HTD2. EC 4.2.1.59
- enoyl-CoA hydratase: a (2E)-enoyl-CoA + H2O <=> a (3S)-3-hydroxyacyl-CoA [generic compartment 1]. Genes: EHHADH or HADHA or ECHS1. EC 4.2.1.17
- enoyl-CoA hydratase: a (3E)-enoyl-CoA + H2O <=> a 4-saturated-(3S)-3-hydroxyacyl-CoA [generic compartment 1]. Genes: EHHADH or HADHA. EC 4.2.1.17
- enoyl-CoA hydratase 2: a (2E)-enoyl-CoA + H2O <=> a (3R)-3-hydroxyacyl-CoA [generic compartment 1]. Genes: HSD17B4. EC 4.2.1.119
- very-long-chain (3R)-3-hydroxyacyl-CoA dehydratase: a (3R)-3-hydroxyacyl-CoA <=> a very-long-chain (2E)-enoyl-CoA + H2O [generic compartment 1]. Genes: HACD1 or HACD2 or HACD3 or HACD4. EC 4.2.1.134
- hydroperoxy icosatetraenoate dehydratase: (15S)-hydroperoxy-(5Z,8Z,11Z,13E)-eicosatetraenoate <=> 15-oxo-(5Z,8Z,11Z,13E)-eicosatetraenoate + H2O [generic compartment 1]. Genes: CYP1A1 or CYP1A2 or CYP1B1 or CYP2S1 or ALOXE3 or PTGIS or TBXAS1. EC 4.2.1.152
- hydroperoxy icosatetraenoate dehydratase: a hydroperoxyeicosatetraenoate <=> an oxoeicosatetraenoate + H2O [generic compartment 1]. Genes: ALOXE3 or PTGIS or TBXAS1. EC 4.2.1.152
- enoyl-CoA hydratase: 3-hydroxypropanoyl-CoA <=> acryloyl-CoA + H2O [generic compartment 1]. Genes: ECHS1. EC 4.2.1.17
- very-long-chain (3R)-3-hydroxyacyl-CoA dehydratase: (2E)-hexacosenoyl-CoA + H2O <=> (3R)-hydroxyhexacosanoyl-CoA [generic compartment 1]. Genes: HACD1 or HACD2. EC 4.2.1.134
- GDP-mannose 4,6-dehydratase: GDP-4-dehydro-alpha-D-rhamnose + H2O <=> GDP-alpha-D-mannose [generic compartment 1]. Genes: GMDS. EC 4.2.1.47
- enoyl-CoA hydratase: 3-methylbut-2-enoyl-CoA + H2O <=> 3-hydroxyisovaleryl-CoA [generic compartment 1]. Genes: ECHS1 or AUH. EC 4.2.1.17
- aconitate hydratase: citrate <=> D-threo-isocitrate [generic compartment 1]. Genes: ACO1 or ACO2. EC 4.2.1.3
- enoyl-CoA hydratase: (2E)-hexadecenoyl-CoA + H2O <=> (3S)-hydroxyhexadecanoyl-CoA [generic compartment 1]. Genes: EHHADH or HADHA. EC 4.2.1.17
- enoyl-CoA hydratase: (2E)-hexadecenoyl-CoA + H2O <=> (3R)-hydroxyhexadecanoyl-CoA [generic compartment 1]. Genes: HSD17B4 or HACD1 or HACD2 or HACD3 or HACD4. EC 4.2.1.17
- DNA-(apurinic or apyrimidinic site) lyase: a 5'-end 5'-phospho-2'-deoxyribonucleoside-DNA + a 3'-end 2'-deoxyribonucleotide-(2,3-dehydro-2,3-deoxyribose 5'-phosphate)-DNA <=> 2'-deoxyribonucleotide-(2'-deoxyribose 5'-phosphate)-2'-deoxyribonucleotide-DNA [generic compartment 1]. Genes: POLB or ALKBH1 or NEIL1 or NEIL2 or NEIL3 or NTHL1 or OGG1 or RPS3. EC 4.2.99.18
- D-glutamate cyclase: 5-oxo-D-proline + H2O <=> D-glutamate [generic compartment 1]. Genes: DGLUCY. EC 4.2.1.48
- itaconyl-CoA hydratase: itaconyl-CoA + H2O <=> (3S)-citramalyl-CoA [generic compartment 1]. Genes: AUH. EC 4.2.1.56
- L-fuconate dehydratase: L-fuconate <=> 2-dehydro-3-deoxy-L-fuconate + H2O [generic compartment 1]. Genes: ENOSF1. EC 4.2.1.68
- 3alpha,7alpha,12alpha-trihydroxy-5beta-cholest-24-enoyl-CoA hydratase: (24R,25R)-3alpha,7alpha,12alpha,24-tetrahydroxy-5beta-cholestan-26-oyl-CoA <=> (24E)-3alpha,7alpha,12alpha-trihydroxy-5beta-cholest-24-en-26-oyl-CoA + H2O [generic compartment 1]. Genes: HSD17B4. EC 4.2.1.107
- hydroperoxy icosatetraenoate dehydratase: (12R)-hydroperoxy-(5Z,8Z,10E,14Z)-eicosatetraenoate <=> 12-oxo-(5Z,8Z,10E,14Z)-eicosatetraenoate + H2O [generic compartment 1]. Genes: ALOXE3. EC 4.2.1.152
- hydroperoxy icosatetraenoate dehydratase: (12S)-hydroperoxy-(5Z,8Z,10E,14Z)-eicosatetraenoate <=> 12-oxo-(5Z,8Z,10E,14Z)-eicosatetraenoate + H2O [generic compartment 1]. Genes: CYP1A1 or CYP1A2 or CYP1B1 or CYP2S1 or ALOXE3. EC 4.2.1.152
- hydroperoxy icosatetraenoate dehydratase: (8S)-hydroperoxy-(5Z,9E,11Z,14Z)-eicosatetraenoate <=> 8-oxo-(5Z,9E,11Z,14Z)-eicosatetraenoate + H2O [generic compartment 1]. Genes: ALOXE3. EC 4.2.1.152
- hydroperoxy icosatetraenoate dehydratase: (8R)-hydroperoxy-(5Z,9E,11Z,14Z)-eicosatetraenoate <=> 8-oxo-(5Z,9E,11Z,14Z)-eicosatetraenoate + H2O [generic compartment 1]. Genes: ALOXE3. EC 4.2.1.152
- dTDP-glucose 4,6-dehydratase: dTDP-4-dehydro-6-deoxy-alpha-D-glucose + H2O <=> dTDP-alpha-D-glucose [generic compartment 1]. Genes: TGDS. EC 4.2.1.46
- 6-pyruvoyltetrahydropterin synthase: 7,8-dihydroneopterin 3'-triphosphate <=> H(+) + triphosphate + 6-pyruvoyl-5,6,7,8-tetrahydropterin [generic compartment 1]. Genes: PTS. EC 4.2.3.12
- cystathionine beta-synthase: L-homocysteine + L-serine <=> L,L-cystathionine + H2O [generic compartment 1]. Genes: CBS. EC 4.2.1.22
- (2E)-butenoyl-CoA + H2O <=> 3-hydroxybutanoyl-CoA [generic compartment 1]. Genes: ECHS1 or CDYL. EC 4.2.1.17
- trans-L-3-hydroxyproline dehydratase: trans-3-hydroxy-L-proline <=> 1-pyrroline-2-carboxylate + H2O [generic compartment 1]. Genes: L3HYPDH. EC 4.2.1.77
- enoyl-CoA hydratase: (2E)-octenoyl-CoA + H2O <=> (3S)-hydroxyoctanoyl-CoA [generic compartment 1]. Genes: HADHA. EC 4.2.1.17
- enoyl-CoA hydratase 2: (2E)-octenoyl-CoA + H2O <=> (3R)-hydroxyoctanoyl-CoA [generic compartment 1]. Genes: HSD17B4. EC 4.2.1.119
- enoyl-CoA hydratase: (3S)-hydroxydecanoyl-CoA <=> (2E)-decenoyl-CoA + H2O [generic compartment 1]. Genes: EHHADH or ECHS1. EC 4.2.1.17
- enoyl-CoA hydratase 2: (3R)-3-hydroxydecanoyl-CoA <=> (2E)-decenoyl-CoA + H2O [generic compartment 1]. Genes: HSD17B4. EC 4.2.1.119, 4.2.1.107
- enoyl-CoA hydratase 2: (2E)-octadecenoyl-CoA + H2O <=> (3R)-hydroxyoctadecanoyl-CoA [generic compartment 1]. Genes: HACD1 or HACD2. EC 4.2.1.119
- enoyl-CoA hydratase: 2-methylpropenoyl-CoA + H2O <=> (S)-3-hydroxyisobutanoyl-CoA [generic compartment 1]. Genes: ECHS1. EC 4.2.1.17
- enoyl-CoA hydratase: (2E)-2-methylbut-2-enoyl-CoA + H2O <=> (2S,3S)-3-hydroxy-2-methylbutanoyl-CoA [generic compartment 1]. Genes: EHHADH. EC 4.2.1.17
- urocanate hydratase: trans-urocanate + H2O <=> 4-imidazolone-5-propanoate [generic compartment 1]. Genes: UROC1. EC 4.2.1.49
- enoyl-CoA hydratase: (3S)-3-hydroxybutanoyl-CoA <=> (2E)-butenoyl-CoA + H2O [generic compartment 1]. Genes: ECHS1. EC 4.2.1.17
- methylglutaconyl-CoA hydratase: (3S)-3-hydroxy-3-methylglutaryl-CoA <=> 3-methyl-(2E)-glutaconyl-CoA + H2O [generic compartment 1]. Genes: AUH. EC 4.2.1.18
- fumarate hydratase: (S)-malate <=> fumarate + H2O [generic compartment 1]. Genes: FH. EC 4.2.1.2
- phosphopyruvate hydratase: (2R)-2-phosphoglycerate <=> phosphoenolpyruvate + H2O [generic compartment 1]. Genes: ENO4 or ENO1 or ENO3 or ENO2. EC 4.2.1.11
